Nucleotide metabolism > purines > catabolism > ureidoglycine aminohydrolase
Pisum sativum, MapMan bin assignment (PLAZA 5.0)

Identifier: 6.1.5.9
Parent bin: Nucleotide metabolism > purines > catabolism

Genes assigned to this bin (1):
- Psat4g076080
